CDP-diacylglycerol biosynthesis in Microthlaspi erraticum

Class: Phospholipid metabolism. Proteins placed by automatic annotation (unreviewed entries).

Sub-pathway: CDP-diacylglycerol from sn-glycerol 3-phosphate
Step 1 of 3: glycerol-3-phosphate 1-O-acyltransferase (EC 2.3.1.15). Genes: MERR_LOCUS13873 (A0A6D2ILX7)
  sn-glycerol 3-phosphate + an acyl-CoA = a 1-acyl-sn-glycero-3-phosphate + CoA [RHEA:15325]
Step 2 of 3: 1-acylglycerol-3-phosphate O-acyltransferase (EC 2.3.1.51). Genes: MERR_LOCUS29934 (A0A6D2JTZ6), MERR_LOCUS35715 (A0A6D2K8L6), MERR_LOCUS40249 (A0A6D2KEW9), MERR_LOCUS35713 (A0A6D2KLL2), MERR_LOCUS47850 (A0A6D2LKQ0)
  a 1-acyl-sn-glycero-3-phosphate + an acyl-CoA = a 1,2-diacyl-sn-glycero-3-phosphate + CoA [RHEA:19709]
Step 3 of 3: phosphatidate cytidylyltransferase (EC 2.7.7.41). Genes: MERR_LOCUS9867 (A0A6D2I6Y7), MERR_LOCUS12570 (A0A6D2IH96), MERR_LOCUS31847 (A0A6D2K9Z9), MERR_LOCUS37917 (A0A6D2KNP8)
  a 1,2-diacyl-sn-glycero-3-phosphate + CTP + H(+) = a CDP-1,2-diacyl-sn-glycerol + diphosphate [RHEA:16229]

Not placed at a step:
Other members. Genes: MERR_LOCUS15031 (A0A6D2IS09)
